Aflatoxin biosynthesis in Ralstonia solanacearum PSI07
Subsystem of Path2Models BMID000000141629, a genome-scale metabolic model of Ralstonia solanacearum PSI07. It holds 1 reaction and 6 genes.
The model assigns no subsystems; reactions are grouped by the KEGG pathway of their KEGG reaction, so a group may be only a fragment of its pathway. Arrows are two-way because the pipeline did not curate directions.

1. Acetyl-CoA:carbon-dioxide ligase (ADP-forming), EC 6.4.1.2
   H(+) + malonyl-CoA(5-) + ADP + phosphate <=> acetyl-CoA(4-) + ATP + bicarbonate  (intracellular)
   Genes: RPSI07_0722 or RPSI07_0723 or RPSI07_1449 or RPSI07_2208 or RPSI07_mp0637 or RPSI07_mp0638